# Pinene, camphor and geraniol degradation - Winslowiella toletana
KEGG pathway eto00907
Organism: Winslowiella toletana (Prokaryotes > Bacteria > Enterobacteria > Winslowiella)
Derived from the reference map by orthology, which does not show that the pathway is active here.
Class: Metabolism > Metabolism of terpenoids and polyketides

Reactions
Geraniol => Geranial. Geraniol + NADP+ <=> Geranial + NADPH + H+ (R03581, EC 1.1.1.183). Catalysed by alcohol/geraniol dehydrogenase (NADP+): RIN69_01140.
7-Methyl-3-oxo-6-octenoyl-CoA => 5-Methylhex-4-enoyl-CoA. 7-Methyl-3-oxo-6-octenoyl-CoA + CoA <=> 5-Methylhex-4-enoyl-CoA + Acetyl-CoA (R08091, EC 2.3.1.16). Catalysed by acetyl-CoA acyltransferase: fadI (RIN69_15830), fadA (RIN69_21130).
(2E)-5-Methylhexa-2,4-dienoyl-CoA => 3-Hydroxy-5-methylhex-4-enoyl-CoA. (2E)-5-Methylhexa-2,4-dienoyl-CoA + H2O <=> 3-Hydroxy-5-methylhex-4-enoyl-CoA (R08093, EC 4.2.1.17). Catalysed by 3-hydroxyacyl-CoA dehydrogenase / enoyl-CoA hydratase / 3-hydroxybutyryl-CoA epimerase: fadJ (RIN69_15825); 3-hydroxyacyl-CoA dehydrogenase / enoyl-CoA hydratase / 3-hydroxybutyryl-CoA epimerase / enoyl-CoA isomerase: fadB (RIN69_21125).
3-Hydroxy-5-methylhex-4-enoyl-CoA => 5-Methyl-3-oxo-4-hexenoyl-CoA. 3-Hydroxy-5-methylhex-4-enoyl-CoA + NAD+ <=> 5-Methyl-3-oxo-4-hexenoyl-CoA + NADH + H+ (R08094, EC 1.1.1.35). Catalysed by 3-hydroxyacyl-CoA dehydrogenase / enoyl-CoA hydratase / 3-hydroxybutyryl-CoA epimerase: fadJ; 3-hydroxyacyl-CoA dehydrogenase / enoyl-CoA hydratase / 3-hydroxybutyryl-CoA epimerase / enoyl-CoA isomerase: fadB.
5-Methyl-3-oxo-4-hexenoyl-CoA => 3-Methylcrotonyl-CoA. 5-Methyl-3-oxo-4-hexenoyl-CoA + CoA <=> 3-Methylcrotonyl-CoA + Acetyl-CoA (R08095, EC 2.3.1.16). Catalysed by acetyl-CoA acyltransferase: fadI, fadA.
cis-2-Methyl-5-isopropylhexa-2,5-dienoyl-CoA => 3-Hydroxy-2,6-dimethyl-5-methylene-heptanoyl-CoA. cis-2-Methyl-5-isopropylhexa-2,5-dienoyl-CoA + H2O <=> 3-Hydroxy-2,6-dimethyl-5-methylene-heptanoyl-CoA (R06411, EC 4.2.1.17). Catalysed by 3-hydroxyacyl-CoA dehydrogenase / enoyl-CoA hydratase / 3-hydroxybutyryl-CoA epimerase: fadJ; 3-hydroxyacyl-CoA dehydrogenase / enoyl-CoA hydratase / 3-hydroxybutyryl-CoA epimerase / enoyl-CoA isomerase: fadB.
trans-2-Methyl-5-isopropylhexa-2,5-dienoyl-CoA => 3-Hydroxy-2,6-dimethyl-5-methylene-heptanoyl-CoA. trans-2-Methyl-5-isopropylhexa-2,5-dienoyl-CoA + H2O <=> 3-Hydroxy-2,6-dimethyl-5-methylene-heptanoyl-CoA (R06412, EC 4.2.1.17). Catalysed by 3-hydroxyacyl-CoA dehydrogenase / enoyl-CoA hydratase / 3-hydroxybutyryl-CoA epimerase: fadJ; 3-hydroxyacyl-CoA dehydrogenase / enoyl-CoA hydratase / 3-hydroxybutyryl-CoA epimerase / enoyl-CoA isomerase: fadB.
Nerol => cis-Citral. Nerol + NADP+ <=> cis-Citral + NADPH + H+ (R08083, EC 1.1.1.183). Catalysed by alcohol/geraniol dehydrogenase (NADP+): RIN69_01140.
